Histidine biosynthesis in Thermanaeromonas toyohensis ToBE

Genome GCF_900176005.1 (Clostridia); 10 of 11 orthologous groups present.

- PrsA, Phosphoribosylpyrophosphate synthetase (COG0462; EC 2.7.6.1): B9A14_RS00830 (WP_157109720.1, 315 aa)
- HisG, ATP phosphoribosyltransferase (COG0040; EC 2.4.2.17): B9A14_RS15670 (WP_084667207.1, 227 aa)
- HisI2, Phosphoribosyl-ATP pyrophosphohydrolase (COG0140; EC 3.6.1.31): B9A14_RS15640 (WP_084666753.1, 219 aa)
- HisI1, Phosphoribosyl-AMP cyclohydrolase (COG0139; EC 3.5.4.19): B9A14_RS15640 (WP_084666753.1, 219 aa)
- HisA, Phosphoribosylformimino-5-aminoimidazole carboxamide ribonucleotide (ProFAR) isomerase (COG0106; EC 5.3.1.16): B9A14_RS15650 (WP_084666755.1, 247 aa)
- HisF, Imidazole glycerol-phosphate, synthase subunit (COG0107; EC 4.3.2.10): B9A14_RS15645 (WP_084666754.1, 253 aa)
- HisH, Imidazole glycerol-phosphate synthase, glutamine amidotransferase subunit (COG0118; EC 4.3.2.10): B9A14_RS15655 (WP_084666756.1, 210 aa)
- HisB2, Imidazole glycerol-phosphate dehydratase (COG0131; EC 4.2.1.19): B9A14_RS15660 (WP_084667206.1, 201 aa)
- HIS2, Histidinol phosphatase, PHP family (COG1387; EC 3.1.3.15): B9A14_RS00075 (WP_084662937.1, 246 aa), B9A14_RS05040 (WP_084664490.1, 251 aa), B9A14_RS13350 (WP_084666337.1, 579 aa)
- HisD, Histidinol dehydrogenase (COG0141; EC 1.1.1.23): B9A14_RS15665 (WP_084666757.1, 427 aa)
Not found in this genome: HisB1/GmhB (COG0241)
